L-homocysteine biosynthesis in Microbacterium rhizomatis

Class: Amino-acid biosynthesis. Proteins placed by automatic annotation (unreviewed entries).

Sub-pathway: L-homocysteine from S-adenosyl-L-homocysteine
Step 1 of 1: adenosylhomocysteinase (EC 3.13.2.1). Genes: ahcY (F6B43_06350, A0A5J5J594)
  S-adenosyl-L-homocysteine + H2O = L-homocysteine + adenosine [RHEA:21708]
